Triacylglycerol biosynthesis in Streptomyces cahuitamycinicus

Class: Glycerolipid metabolism. Proteins placed by automatic annotation (unreviewed entries).

Member: diacylglycerol O-acyltransferase (EC 2.3.1.20). Genes: C1J00_36075 (A0A2N8TEV8)
  an acyl-CoA + a 1,2-diacyl-sn-glycerol = a triacyl-sn-glycerol + CoA [RHEA:10868]
